MapMan bin: Photosynthesis > photophosphorylation > photosystem II > PS-II complex > component PsbW
Species: Micromonas commoda
Database: MapMan bin assignment (PLAZA 5.0)
Identifier: 1.1.1.2.11
Parent bin: Photosynthesis > photophosphorylation > photosystem II > PS-II complex

Genes assigned to this bin (1):
- MCO02G202
